Glycosphingolipid biosynthesis - globo and isoglobo series - Phocoena phocoena (harbor porpoise)
KEGG pathway pphc00603
Organism: Phocoena phocoena (harbor porpoise) (Eukaryotes > Animals > Mammals > Artiodactyla)
Genes are placed on KEGG's reference pathway by orthology. The organism may not use every step.
Only part of this genome's gene assignments is listed here.
Class: Metabolism > Glycan biosynthesis and metabolism

## Glycosphingolipid biosynthesis, globo-series, LacCer => Gb4Cer (module M00068, complete in this genome)
Step 1: Lactosylceramide => Globotriaosylceramide. UDP-D-galactose + Lactosylceramide <=> UDP + Globotriaosylceramide (R05960, EC 2.4.1.228). Catalysed by lactosylceramide 4-alpha-galactosyltransferase: A4GALT (136130757).
Step 2: Globotriaosylceramide => Globoside. UDP-N-acetyl-D-galactosamine + Globotriaosylceramide <=> UDP + Globoside (R05962, EC 2.4.1.79). Catalysed by galactosylgalactosylglucosylceramide beta-D-acetylgalactosaminyltransferase: B3GALNT1 (136122438).

## Further reactions
Lactosylceramide => iGb3-Cer. UDP-D-galactose + Lactosylceramide <=> UDP + iGb3-Cer (R11320, EC 2.4.1.87). Catalysed by alpha-1,3-galactosyltransferase 2: A3GALT2 (136123700).
iGb3-Cer => iGb4-Cer. UDP-N-acetyl-D-galactosamine + iGb3-Cer <=> UDP + iGb4-Cer (R11321, EC 2.4.1.79). Catalysed by galactosylgalactosylglucosylceramide beta-D-acetylgalactosaminyltransferase: B3GALNT1.
iGb4-Cer => (Gal)2 (GalNAc)2 (Glc)1 (Cer)1. UDP-N-acetyl-D-galactosamine + iGb4-Cer <=> UDP + G02977 (R11322, EC 2.4.1.88). Catalysed by globoside alpha-N-acetylgalactosaminyltransferase: GBGT1 (136124380).
Globotriaosylceramide => Lactosylceramide. H2O + Globotriaosylceramide <=> D-Galactose + Lactosylceramide (R05961, EC 3.2.1.22). Catalysed by alpha-galactosidase: GLA (136142405).
Globoside => Globotriaosylceramide. H2O + Globoside <=> N-Acetyl-D-galactosamine + Globotriaosylceramide (R05963, EC 3.2.1.52). Catalysed by hexosaminidase: HEXA (136119345), HEXB (136121628).
Globoside => Galactosylgloboside. UDP-D-galactose + Globoside <=> UDP + Galactosylgloboside (R05964, EC 2.4.1.-). Catalysed by beta-1,3-galactosyltransferase 5: B3GALT5 (136122724).
(Gal)4 (GalNAc)1 (Glc)1 (GlcNAc)1 (Cer)1 => (Gal)4 (GalNAc)1 (Glc)1 (GlcNAc)1 (LFuc)1 (Cer)1. GDP-L-fucose + G00103 <=> GDP + G00104 (R05904, EC 2.4.1.152). Catalysed by 4-galactosyl-N-acetylglucosaminide 3-alpha-L-fucosyltransferase: FUT9 (136132243).
Galactosylgloboside => Monosialylgalactosylgloboside. CMP-N-acetylneuraminate + Galactosylgloboside <=> CMP + Monosialylgalactosylgloboside (R05967, EC 2.4.3.2). Catalysed by beta-galactoside alpha-2,3-sialyltransferase (sialyltransferase 4A): ST3GAL1 (136137103); beta-galactoside alpha-2,3-sialyltransferase (sialyltransferase 4B): ST3GAL2 (136140765).
Monosialylgalactosylgloboside => V3(NeuAc)2-Gb5Cer. Monosialylgalactosylgloboside + CMP-N-acetylneuraminate <=> V3(NeuAc)2-Gb5Cer + CMP (R13175, EC 2.4.3.8). Catalysed by alpha-N-acetylneuraminate alpha-2,8-sialyltransferase (sialyltransferase 8A): ST8SIA1 (136130946).
Galactosylgloboside => Globo-H. GDP-L-fucose + Galactosylgloboside <=> GDP + Globo-H (R05968, EC 2.4.1.69). Catalysed by galactoside 2-L-fucosyltransferase 1/2: 136140191, FUT1 (136140472), FUT2 (136140511).
Globoside => Forssman antigen. UDP-N-acetyl-D-galactosamine + Globoside <=> UDP + Forssman antigen (R05965, EC 2.4.1.88). Catalysed by globoside alpha-N-acetylgalactosaminyltransferase: GBGT1.
Forssman antigen => Globoside. H2O + Forssman antigen <=> N-Acetyl-D-galactosamine + Globoside (R05966, EC 3.2.1.49). Catalysed by alpha-N-acetylgalactosaminidase: NAGA (136130641).
Globoside => IV4-alpha-Gal-Gb4Cer. UDP-D-galactose + Globoside <=> UDP + IV4-alpha-Gal-Gb4Cer (R11376, EC 2.4.1.228). Catalysed by lactosylceramide 4-alpha-galactosyltransferase: A4GALT.
IV4-alpha-Gal-Gb4Cer => NORint. UDP-N-acetyl-D-galactosamine + IV4-alpha-Gal-Gb4Cer <=> UDP + NORint (R11379, EC 2.4.1.79). Catalysed by galactosylgalactosylglucosylceramide beta-D-acetylgalactosaminyltransferase: B3GALNT1.
NORint => NOR2 antigen. UDP-D-galactose + NORint <=> UDP + NOR2 antigen (R11377, EC 2.4.1.228). Catalysed by lactosylceramide 4-alpha-galactosyltransferase: A4GALT.

## Modules complete in this genome
Glycosphingolipid biosynthesis, globo-series, LacCer => Gb4Cer (M00068)
